SEC23A: predicted functional interactions
Reactome functional interaction network. Organism: Homo sapiens.

SEC23A has a predicted functional interaction (classifier score) with AP1M1 (0.89), CHMP4C (0.89), COPA (0.95), COPB2 (0.90), ERGIC3 (0.89), GABARAP (0.92), GABARAPL2 (0.89), RAB7A (0.90), SAR1A (0.92), SEC23B (0.96), SEC31B (0.88), TMED3 (0.92), TMED7 (0.91), TMED9 (0.89), XPO1 (0.89), XPO7 (0.91), YIPF5 (0.90).